# Streptomycin biosynthesis - Fructilactobacillus cliffordii
KEGG pathway fcli00521
Organism: Fructilactobacillus cliffordii (Prokaryotes > Bacteria > Bacilli > Fructilactobacillus)
Projected from a reference pathway through KEGG orthologs, so not all of it need apply to this organism.
Class: Metabolism > Biosynthesis of other secondary metabolites

Reactions
  D-Glucose 1-phosphate <=> D-Glucose 6-phosphate (R08639, EC 5.4.2.2). Catalysed by phosphoglucomutase: M3M38_03745.
  D-Glucose => D-Glucose 6-phosphate. ATP + D-Glucose <=> ADP + D-Glucose 6-phosphate (R00299, EC 2.7.1.2). Catalysed by glucokinase: M3M38_01175.
